Organism: Synchytrium endobioticum. Proteins placed by automatic annotation (unreviewed entries).

Other members. Genes: SeMB42_g06352 (A0A507CIR4)

Pathway: GDP-L-fucose biosynthesis via de novo pathway (nucleotide-sugar biosynthesis) in Synchytrium endobioticum.
